AGORA2 Coprococcus comes ERR1022354: Pentose phosphate pathway
Organism: Coprococcus comes ERR1022354
17 reactions and 18 genes.

- ATP + 2-deoxy-D-ribose => 2-deoxy-D-ribose 5-phosphate(2-) + ADP + proton in the cytosol. Deoxyribokinase (EC 2.7.1.15), encoded by ERR1022354.contigs.RAST.CDS.1210.
- 2-Deoxy-D-ribose 1-phosphate <=> 2-deoxy-D-ribose 5-phosphate(2-) in the cytosol. 2-Deoxy-D-Ribose 1-Phosphate 1, 5-Phosphomutase Ec:5.4.2.7, encoded by ERR1022354.contigs.RAST.CDS.1895.
- 2-Dehydro-3-deoxy-D-gluconate 6-phosphate <=> Glyceraldehyde 3-phosphate + Pyruvate in the cytosol. 2-dehydro-3-deoxy-D-gluconate-6-phosphate (EC 4.1.2.14), encoded by (ERR1022354.contigs.RAST.CDS.2631 or ERR1022354.contigs.RAST.CDS.3018) and (ERR1022354.contigs.RAST.CDS.2631 or ERR1022354.contigs.RAST.CDS.3018).
- Glyceraldehyde 3-phosphate + Sedoheptulose 7-phosphate <=> D-Erythrose 4-phosphate + D-Fructose 6-phosphate in the cytosol. Transaldolase (EC 2.2.1.2), encoded by ERR1022354.contigs.RAST.CDS.1809.
- Sedoheptulose 1,7-bisphosphate <=> Dihydroxyacetone phosphate + D-Erythrose 4-phosphate in the cytosol. Sedoheptulose 1,7-bisphosphate D-glyceraldehyde-3-phosphate-lyase (EC 4.1.2.13), encoded by ERR1022354.contigs.RAST.CDS.2613.
- D-Erythrose 4-phosphate + D-xylulose 5-phosphate(2-) <=> D-Fructose 6-phosphate + Glyceraldehyde 3-phosphate in the cytosol. Transketolase (EC 2.2.1.1), encoded by ERR1022354.contigs.RAST.CDS.1807 or ERR1022354.contigs.RAST.CDS.1808.
- alpha-D-Ribose 5-phosphate + D-xylulose 5-phosphate(2-) <=> Glyceraldehyde 3-phosphate + Sedoheptulose 7-phosphate in the cytosol. Transketolase (EC 2.2.1.1), encoded by ERR1022354.contigs.RAST.CDS.1807 or ERR1022354.contigs.RAST.CDS.1808.
- ATP + Sedoheptulose 7-phosphate => ADP + proton + Sedoheptulose 1,7-bisphosphate in the cytosol. ATPSedoheptulose 7-phosphate 1-phosphotransferase (EC 2.7.1.11), encoded by ERR1022354.contigs.RAST.CDS.3383 or ERR1022354.contigs.RAST.CDS.2104 or ERR1022354.contigs.RAST.CDS.1814.
- alpha-D-Ribose 1-phosphate <=> alpha-D-Ribose 5-phosphate in the cytosol. Phosphopentomutase (EC 5.4.2.-, 5.4.2.2, 5.4.2.7), encoded by ERR1022354.contigs.RAST.CDS.1895.
- ATP + alpha-D-Ribose 5-phosphate <=> AMP + proton + 5-Phospho-alpha-D-ribose 1-diphosphate in the cytosol. Phosphoribosylpyrophosphate Synthetase (EC 2.7.6.1), encoded by ERR1022354.contigs.RAST.CDS.3306 or ERR1022354.contigs.RAST.CDS.1247.
- alpha-D-Ribose 5-phosphate <=> D-ribulose 5-phosphate(2-) in the cytosol. Ribose-5-Phosphate Isomerase (EC 5.3.1.6), no gene assigned.
- D-ribulose 5-phosphate(2-) <=> D-xylulose 5-phosphate(2-) in the cytosol. Ribulose 5-Phosphate 3-Epimerase (EC 5.1.3.1), encoded by ERR1022354.contigs.RAST.CDS.3042.
- hydrogenphosphate + D-xylulose 5-phosphate(2-) => Acetyl phosphate + Glyceraldehyde 3-phosphate + Water in the cytosol. D-Xylulose 5-phosphate D-glyceraldehyde-3-phosphate-lyase (EC 4.1.2.22), encoded by ERR1022354.contigs.RAST.CDS.3075.
- ATP + D-ribose => ADP + proton + alpha-D-Ribose 5-phosphate in the cytosol. Ribokinase (EC 2.7.1.15), encoded by ERR1022354.contigs.RAST.CDS.1210.
- ATP + D-ribulose => ADP + proton + D-ribulose 5-phosphate(2-) in the cytosol. D-Ribulokinase (EC 2.7.1.47), encoded by ERR1022354.contigs.RAST.CDS.2661 or ERR1022354.contigs.RAST.CDS.2660.
- ATP + L-Ribulose => ADP + proton + L-Ribulose 5-phosphate in the cytosol. L-ribulokinase (L-ribulose) (EC 2.7.1.16), encoded by ERR1022354.contigs.RAST.CDS.2660 or ERR1022354.contigs.RAST.CDS.2661.
- ATP + D-xylulose => ADP + proton + D-xylulose 5-phosphate(2-) in the cytosol. Xylulokinase (EC 2.7.1.17), encoded by ERR1022354.contigs.RAST.CDS.1647.

Genes: ERR1022354.contigs.RAST.CDS.1210, ERR1022354.contigs.RAST.CDS.2631, ERR1022354.contigs.RAST.CDS.3018, ERR1022354.contigs.RAST.CDS.2613, ERR1022354.contigs.RAST.CDS.3383, ERR1022354.contigs.RAST.CDS.2104, ERR1022354.contigs.RAST.CDS.1814, ERR1022354.contigs.RAST.CDS.1895, ERR1022354.contigs.RAST.CDS.3306, ERR1022354.contigs.RAST.CDS.1247, ERR1022354.contigs.RAST.CDS.2661, ERR1022354.contigs.RAST.CDS.2660, ERR1022354.contigs.RAST.CDS.3042, ERR1022354.contigs.RAST.CDS.1809, ERR1022354.contigs.RAST.CDS.1807, ERR1022354.contigs.RAST.CDS.1808, ERR1022354.contigs.RAST.CDS.3075, ERR1022354.contigs.RAST.CDS.1647